Receptor: AT5G19250
Organism: Arabidopsis thaliana

Ligands in cell-cell communication lists:
- GH9B5: listed by PlantPhoneDB; from STRING
- scpl10: listed by PlantPhoneDB; from STRING